Pathway: Cell cycle - Caulobacter - Yoonia phaeophyticola
KEGG pathway yphy04112
Organism: Yoonia phaeophyticola (Prokaryotes > Bacteria > Alphaproteobacteria > Yoonia)
Derived from the reference map by orthology, which does not show that the pathway is active here.
Class: Cellular Processes > Cell growth and death

Interactions and regulation (reference wiring, genes placed by orthology)
* dnaA induces expression of AABB29_14270 [dnaB].
* AABB29_11650 [cckA] activates AABB29_14080 [chpT] by phosphorylation.
* AABB29_14080 [chpT] activates ctrA by phosphorylation.
* ctrA induces expression of AABB29_10985 [ftsQ], ftsZ, ftsA, ftsW, AABB29_10940 [murG], AABB29_04530 [ccrM], AABB29_19345 [flp]/AABB29_19350 [flp] and AABB29_08415 [pleD].
* lon inhibits AABB29_04530 [ccrM].
* The complex of AABB29_16160 [clpP] + clpX inhibits ctrA.

Genes
* lon (AABB29_12165): (GenBank) endopeptidase La [K01338; EC 3.4.21.53]
* AABB29_16160: ATP-dependent Clp protease proteolytic subunit [K01358; EC 3.4.21.92]
* dnaA (AABB29_01750): (GenBank) chromosomal replication initiator protein DnaA [K02313]
* AABB29_14270: replicative DNA helicase [K02314; EC 5.6.2.3]
* AABB29_08415: diguanylate cyclase [K02488; EC 2.7.7.65]
* AABB29_10940: UDP-N-acetylglucosamine--N-acetylmuramyl-(pentapeptide) pyrophosphoryl-undecaprenol N-acetylglucosamine transferase [K02563; EC 2.4.1.227]
* AABB29_19345: Flp family type IVb pilin [K02651]
* AABB29_19350: Flp family type IVb pilin [K02651]
* ftsZ (AABB29_10995): (GenBank) cell division protein FtsZ [K03531]
* clpX (AABB29_16155): (GenBank) ATP-dependent Clp protease ATP-binding subunit ClpX [K03544]
* ftsW (AABB29_10935): (GenBank) putative lipid II flippase FtsW [K03588; EC 2.4.99.28]
* AABB29_10985: cell division protein FtsQ/DivIB [K03589]
* ftsA (AABB29_10990): (GenBank) cell division protein FtsA [K03590]
* rseP (AABB29_11870): (GenBank) RIP metalloprotease RseP [K11749; EC 3.4.24.-]
* AABB29_04530: site-specific DNA-methyltransferase [K13581; EC 2.1.1.72]
* ctrA (AABB29_13090): (GenBank) response regulator transcription factor CtrA [K13584]
* AABB29_11650: ATP-binding protein [K13587; EC 2.7.13.3]
* AABB29_14080: histidine phosphotransferase family protein [K13588]
